Propanoate metabolism - Lysinibacillus xylanilyticus
KEGG pathway lxn00640
Organism: Lysinibacillus xylanilyticus (Prokaryotes > Bacteria > Bacilli > Lysinibacillus)
Derived from the reference map by orthology, which does not show that the pathway is active here.
Only part of this genome's gene assignments is listed here.
Class: Metabolism > Carbohydrate metabolism

## Reactions
* (R)-Methylmalonyl-CoA <=> Succinyl-CoA (R00833, EC 5.4.99.2). Catalysed by methylmalonyl-CoA mutase: scpA (ACQCPS_16435).
* (2S,3R)-3-Hydroxybutane-1,2,3-tricarboxylate <=> Succinate. (2S,3R)-3-Hydroxybutane-1,2,3-tricarboxylate <=> Pyruvate + Succinate (R00409, EC 4.1.3.30). Catalysed by isocitrate/methylisocitrate lyase: aceA (ACQCPS_00645).
* Propanoyl-CoA <=> Propionyladenylate. Propionyladenylate + CoA <=> AMP + Propanoyl-CoA (R00926, EC 6.2.1.1). Catalysed by acetyl-CoA synthetase: mbcS (ACQCPS_19820), acsA (ACQCPS_20075), mbcS (ACQCPS_25165).
* Propionyladenylate <=> Propanoate. ATP + Propanoate <=> Diphosphate + Propionyladenylate (R01354, EC 6.2.1.1). Catalysed by acetyl-CoA synthetase: mbcS, acsA.
* Enzyme N6-(dihydrolipoyl)lysine => Enzyme N6-(lipoyl)lysine. Enzyme N6-(dihydrolipoyl)lysine + NAD+ <=> Enzyme N6-(lipoyl)lysine + NADH + H+ (R07618, EC 1.8.1.4). Catalysed by dihydrolipoyl dehydrogenase: lpdA (ACQCPS_04275).
* Succinate <=> Succinyl-CoA. ATP + Succinate + CoA <=> ADP + Orthophosphate + Succinyl-CoA (R00405, EC 6.2.1.5). Catalysed by succinyl-CoA synthetase alpha subunit: sucD (ACQCPS_05090); succinyl-CoA synthetase beta subunit: sucC (ACQCPS_05085).
